Isoleucine, leucine, valine biosynthesis in Snodgrassella alvi wkB2

Genome GCF_000600005.1 (Betaproteobacteria); 11 of 11 orthologous groups present.

- IlvA, Threonine deaminase (COG1171; EC 4.3.1.19): SALWKB2_RS04155 (WP_025330423.1, 510 aa)
- IlvB, Acetolactate synthase large subunit (COG0028; EC 2.2.1.6): SALWKB2_RS03820 (WP_025330361.1, 570 aa), SALWKB2_RS06000 (WP_038648864.1, 574 aa)
- IlvH, Acetolactate synthase small subunit (COG0440; EC 2.2.1.6): SALWKB2_RS06005 (WP_025331818.1, 163 aa)
- IlvC, Ketol-acid reductoisomerase (COG0059; EC 1.1.1.86): SALWKB2_RS06010 (WP_025330776.1, 338 aa)
- IlvD, Dihydroxyacid dehydratase (COG0129; EC 4.2.1.9): SALWKB2_RS03885 (WP_025330372.1, 622 aa)
- LeuA, Isopropylmalate synthase (COG0119; EC 2.3.3.13): SALWKB2_RS02270 (WP_025330072.1, 596 aa)
- LeuC, 3-isopropylmalate dehydratase large subunit (COG0065; EC 4.2.1.33): SALWKB2_RS07055 (WP_025330973.1, 468 aa)
- LeuD, 3-isopropylmalate dehydratase small subunit (COG0066; EC 4.2.1.33): SALWKB2_RS07060 (WP_025330974.1, 213 aa)
- IlvE, Branched-chain amino acid aminotransferase (COG0115; EC 2.6.1.42): SALWKB2_RS06320 (WP_025330837.1, 307 aa)
- AspB, Alanine aminotransferase (COG0436; EC 2.6.1.2): SALWKB2_RS00925 (WP_148295341.1, 107 aa), SALWKB2_RS05960 (WP_025330768.1, 530 aa), SALWKB2_RS06830 (WP_025330930.1, 395 aa)
- TyrB, Aromatic amino acid transferase (COG1448; EC 2.6.1.57): SALWKB2_RS07455 (WP_025331044.1, 397 aa)
